Organism: Saccharopolyspora rectivirgula. Proteins placed by automatic annotation (unreviewed entries).

Sub-pathway: 5-oxo-4,5-dihydro-2-furylacetate from catechol
Step 3 of 3: muconolactone Delta-isomerase (EC 5.3.3.4). Genes: GU90_02135 (A0A073BD91)
  (S)-muconolactone = (4,5-dihydro-5-oxofuran-2-yl)-acetate [RHEA:12348]

Pathway: beta-ketoadipate pathway (aromatic compound metabolism) in Saccharopolyspora rectivirgula.
